Organism: Zea mays
Source: MapMan bin assignment (MapMan store resource 537)

Component (2):
LOC100217088, LOC100278713

MapMan bin: Protein homeostasis > ubiquitin-proteasome system > 26S proteasome > 20S core particle > assembly > PAC3-PAC4 assembly chaperone dimer
Identifier: 19.2.5.1.3.2
Parent bin: Protein homeostasis > ubiquitin-proteasome system > 26S proteasome > 20S core particle > assembly
Child terms with annotated genes: Protein homeostasis > ubiquitin-proteasome system > 26S proteasome > 20S core particle > assembly > PAC3-PAC4 assembly chaperone dimer > component PAC4 (2)
